Photosynthesis > photophosphorylation > photosystem II > assembly > thioredoxin (TRX-M)
Sequoiadendron giganteum, MapMan bin assignment (PLAZA 5.0)

Identifier: 1.1.1.3.22
Parent bin: Photosynthesis > photophosphorylation > photosystem II > assembly

Genes assigned to this bin (1):
- SEGI_39306
